O-Antigen nucleotide sugar biosynthesis - Mycolicibacillus koreensis
KEGG pathway mkr00541
Organism: Mycolicibacillus koreensis (Prokaryotes > Bacteria > Actinomycetota > Mycolicibacillus)
Projected from a reference pathway through KEGG orthologs, so not all of it need apply to this organism.
Class: Metabolism > Glycan biosynthesis and metabolism

The O-antigen is a repetitive glycan polymer with a repeat unit of two to six sugar residues, and comprises the outermost and immunogenic domain of the lipopolysaccharide (map00540). Most of the sugar residues are derived from nucleotide sugars and the genes for their biosynthesis seem to be well conserved among Gram-negative bacterial species. They include UDP-sugars synthesized from Glc-1P via UDP-Glc or from GlcNAc-1P via UDP-GlcNAc, GDP-sugars synthesized from Fru-6P via GDP-Man, and dTDP-sugars and CDP-sugars synthesized from Glc-1P via dTDP-Glc and CDP-Glc, respectively. CMP-sugars are also synthesized from UDP-GlcNAc. The O-antigen nucleotide sugar biosynthesis genes often form gene clusters with glycosyltransferase genes and other processing genes such as for translocation and polymerization.

[dTDP-L-Rha biosynthesis, Glc-1P => dTDP-L-Rha (module M00793, complete in this genome)]
(1) D-Glucose 1-phosphate => dTDP-glucose. dTTP + D-Glucose 1-phosphate <=> Diphosphate + dTDP-glucose (R02328, EC 2.7.7.24). Catalysed by glucose-1-phosphate thymidylyltransferase: rmlA (MKOR_27680).
(2) dTDP-glucose => dTDP-4-oxo-6-deoxy-D-glucose. dTDP-glucose <=> dTDP-4-oxo-6-deoxy-D-glucose + H2O (R06513, EC 4.2.1.46). Catalysed by dTDP-glucose 4,6-dehydratase: MKOR_22230.
(3) dTDP-4-oxo-6-deoxy-D-glucose <=> dTDP-4-dehydro-beta-L-rhamnose (R06514, EC 5.1.3.13). Catalysed by dTDP-4-dehydrorhamnose 3,5-epimerase: rmlC (MKOR_22240).
(4) dTDP-4-dehydro-beta-L-rhamnose => dTDP-L-rhamnose. dTDP-L-rhamnose + NADP+ <=> dTDP-4-dehydro-beta-L-rhamnose + NADPH + H+ (R02777, EC 1.1.1.133). Catalysed by dTDP-4-dehydrorhamnose reductase: rmlD (MKOR_20260).

[Further reactions]
  D-Mannose 1-phosphate <=> GDP-mannose. GTP + D-Mannose 1-phosphate <=> Diphosphate + GDP-mannose (R00885, EC 2.7.7.13). Catalysed by mannose-1-phosphate guanylyltransferase: manB_2 (MKOR_20240).
  D-Glucose 1-phosphate <=> UDP-glucose. UTP + D-Glucose 1-phosphate <=> Diphosphate + UDP-glucose (R00289, EC 2.7.7.9). Catalysed by UTP--glucose-1-phosphate uridylyltransferase: galU (MKOR_39250).
  N-Acetyl-alpha-D-glucosamine 1-phosphate => UDP-N-acetyl-alpha-D-glucosamine. UTP + N-Acetyl-alpha-D-glucosamine 1-phosphate <=> Diphosphate + UDP-N-acetyl-alpha-D-glucosamine (R00416, EC 2.7.7.23). Catalysed by bifunctional UDP-N-acetylglucosamine pyrophosphorylase / glucosamine-1-phosphate N-acetyltransferase: glmU (MKOR_39760).

[Compounds on the reference map, across all species]
UDP-glucose; UDP-N-acetyl-alpha-D-glucosamine; UDP-alpha-D-galactose; D-Fructose 6-phosphate; GDP-mannose; D-Glucose 1-phosphate; CMP-N-acetylneuraminate; UDP-glucuronate; UDP-N-acetyl-D-galactosamine; N-Acetylneuraminate; D-Mannose 6-phosphate; GDP-L-fucose; CDP-glucose; UDP-D-galacturonate; D-Mannose 1-phosphate; N-Acetyl-D-mannosamine; dTDP-4-dehydro-beta-L-rhamnose; dTDP-glucose; UDP-N-acetyl-D-mannosamine; CDP-4-dehydro-6-deoxy-D-glucose; GDP-4-dehydro-6-deoxy-D-mannose; CDP-abequose; UDP-L-iduronate; GDP-6-deoxy-D-talose; GDP-6-deoxy-D-mannose; dTDP-6-deoxy-beta-L-talose; dTDP-L-rhamnose; CDP-3,6-dideoxy-D-glucose; CDP-3,6-dideoxy-D-mannose; UDP-alpha-D-galactofuranose; dTDP-4-amino-4,6-dideoxy-D-glucose; CDP-4-dehydro-3,6-dideoxy-D-glucose; dTDP-4-amino-4,6-dideoxy-D-galactose; N-Acetyl-alpha-D-glucosamine 1-phosphate; UDP-N-acetyl-2-amino-2-deoxy-D-glucuronate; UDP-2-acetamido-4-dehydro-2,6-dideoxyglucose; UDP-2-acetamido-4-amino-2,4,6-trideoxy-alpha-D-glucose; dTDP-4-acetamido-4,6-dideoxy-D-glucose; UDP-N-acetyl-D-mannosaminouronate; dTDP-D-fucose; dTDP-4-oxo-6-deoxy-D-glucose; dTDP-3-oxo-6-deoxy-D-glucose; dTDP-3-amino-3,6-dideoxy-D-glucose; UDP-N-acetyl-D-galactosaminuronic acid; CDP-4-dehydro-3,6-dideoxy-D-glucose epimer; CDP-ascarylose; UDP-2,3-diacetamido-2,3-dideoxy-alpha-D-glucuronate; UDP-2,3-diacetamido-2,3-dideoxy-alpha-D-mannuronate; UDP-2-acetamido-2,6-dideoxy-beta-L-arabino-hexos-4-ulose; dTDP-3-amino-3,6-dideoxy-alpha-D-galactopyranose; dTDP-3-dehydro-6-deoxy-alpha-D-galactopyranose; UDP-4-amino-4,6-dideoxy-N-acetyl-beta-L-altrosamine; UDP-2,4-bis(acetamido)-2,4,6-trideoxy-beta-L-altropyranose; 2,4-Bis(acetamido)-2,4,6-trideoxy-beta-L-altropyranose; Pseudaminic acid; CMP-pseudaminic acid; dTDP-3-acetamido-3,6-dideoxy-alpha-D-galactopyranose; UDP-2-acetamido-3-amino-2,3-dideoxy-alpha-D-glucuronate; UDP-2-acetamido-2-deoxy-alpha-D-ribo-hex-3-uluronate; dTDP-4-acetamido-4,6-dideoxy-alpha-D-galactose; GDP-4-dehydro-3,6-dideoxy-alpha-D-mannose; GDP-beta-L-colitose; GDP-4-amino-4,6-dideoxy-alpha-D-mannose; GDP-4-acetamido-4,6-dideoxy-alpha-D-mannose; dTDP-alpha-D-fucofuranose; UDP-2-acetamido-2,6-dideoxy-beta-L-talose; UDP-2-acetamido-2,6-dideoxy-beta-L-lyxo-4-hexulose; UDP-N-acetyl-beta-L-fucosamine; UDP-2-acetamido-2-deoxy-alpha-D-galacturonamide; UDP-2,3-dideoxy-2-acetamido-3-acetamidino-alpha-D-mannuronic acid; UDP-2-acetamido-4-(D-alanylamino)-2,4,6-trideoxy-alpha-D-glucopyranose; UDP-2-acetamido-4-(D-alanylamino)-2,4,6-trideoxy-alpha-D-mannopyranose; 2-Acetamido-4-(D-alanylamino)-2,4,6-trideoxy-D-mannopyranose; 5-N-Acetyl-7-N-(D-alanyl)-legionaminic acid; CMP-5-N-acetyl-7-N-(D-alanyl)-legionaminic acid; UDP-2,4-diacetamido-2,4,6-trideoxy-beta-L-idose; UDP-2,4-diacetamido-2,4,6-trideoxy-beta-L-gulose; 2,4-Diacetamido-2,4,6-trideoxy-beta-L-gulose; 5,7-Diacetamido-3,5,7,9-tetradeoxy-L-glycero-D-galacto-non-2-ulosonic acid; CMP-5,7-diacetamido-3,5,7,9-tetradeoxy-L-glycero-D-galacto-non-2-ulosonic acid; dTDP-3-acetamido-3,6-dideoxy-alpha-D-glucose; UDP-2-acetamido-2,6-dideoxy-beta-L-mannose; UDP-2-acetamido-2,6-dideoxy-beta-L-glucose; UDP-2-acetamido-2,6-dideoxy-alpha-D-galactose; UDP-2-acetamido-2,6-dideoxy-alpha-D-glucose; UDP-2,6-dideoxy-2-acetamidino-beta-L-galactose; UDP-4-amino-4,6-dideoxy-N-acetyl-beta-L-idosamine; GDP-N-formyl-alpha-D-perosamine; UDP-2-acetamido-4-amino-2,4,6-trideoxy-D-galactose; UDP-2-acetamido-2-deoxy-L-altruronic acid

[Modules complete in this genome]
  dTDP-L-Rha biosynthesis, Glc-1P => dTDP-L-Rha (M00793)

[Related pathways]
  Amino sugar and nucleotide sugar metabolism
